# Pentose and glucuronate interconversions - Corynebacterium testudinoris
KEGG pathway cted00040
Organism: Corynebacterium testudinoris (Prokaryotes > Bacteria > Actinomycetota > Corynebacterium)
The steps and any description are KEGG's general ones. This genome's genes are matched to them by orthology.
Class: Metabolism > Carbohydrate metabolism

Reactions:
* UDP-glucose <=> UDP-glucuronate. UDP-glucose + H2O + 2 NAD+ <=> UDP-glucuronate + 2 NADH + 2 H+ (R00286, EC 1.1.1.22). Catalysed by UDPglucose 6-dehydrogenase: CTEST_12230.
* D-Glucose 1-phosphate => UDP-glucose. UTP + D-Glucose 1-phosphate <=> Diphosphate + UDP-glucose (R00289, EC 2.7.7.9). Catalysed by UTP--glucose-1-phosphate uridylyltransferase: gtaB (CTEST_03820).
* D-Ribulose 5-phosphate <=> D-Xylulose 5-phosphate (R01529, EC 5.1.3.1). Catalysed by ribulose-phosphate 3-epimerase: rpe (CTEST_07155).

Compounds on the reference map, across all species:
Pyruvate; 2-Oxoglutarate; UDP-glucose; D-Glucose 1-phosphate; Glycerone phosphate; Glycerol; UDP-glucuronate; D-Xylose; D-Glucuronate; D-Ribulose 5-phosphate; 2-Dehydro-3-deoxy-D-gluconate; D-Arabinose; D-Xylulose 5-phosphate; L-Arabinose; Glycolaldehyde; D-Ribulose; D-Xylulose; L-Xylulose; D-Galacturonate; Xylitol; 2,5-Dioxopentanoate; Pectate; Ribitol; D-Lyxose; D-Xylonate; L-Ribulose; D-Mannonate; L-Arabitol; D-Tagaturonate; 3-Dehydro-L-gulonate; Pectin; CDP-ribitol; L-Gulonate; D-Altronate; D-Fructuronate; D-Ribitol 5-phosphate; L-Ribulose 5-phosphate; L-Lyxose; D-Arabitol; D-Xylonolactone; Digalacturonate; L-Glyceraldehyde; D-Xylono-1,4-lactone; beta-D-Glucuronoside; L-Xylulose 5-phosphate; 2-Dehydro-3-deoxy-D-xylonate; 5-Dehydro-4-deoxy-D-glucuronate; (4S)-4,6-Dihydroxy-2,5-dioxohexanoate; (4R,5S)-4,5,6-Trihydroxy-2,3-dioxohexanoate; D-Glucuronate 1-phosphate; L-Xylonate; L-Lyxonate; 4-(4-Deoxy-alpha-D-gluc-4-enuronosyl)-D-galacturonate; L-Xylulose 1-phosphate; 3-Dehydro-L-gulonate 6-phosphate; L-Galactonate; 2-Dehydro-3-deoxy-L-galactonate; D-Ribulose 1-phosphate; 4-Deoxy-L-threo-hex-4-enopyranuronate

Related pathways:
* Glycolysis / Gluconeogenesis; Citrate cycle (TCA cycle); Pentose phosphate pathway; Galactose metabolism; Amino sugar and nucleotide sugar metabolism; Glycerolipid metabolism; Inositol phosphate metabolism; Riboflavin metabolism
